One subsystem of EMBL GEMs Corynebacterium uterequi DSM 45634, a genome-scale metabolic model of Corynebacterium uterequi DSM 45634: 7 reactions and 6 genes.
The model file names no subsystems; reactions are grouped by the subsystem or pathway that their identifiers have in BiGG, VMH, KEGG or MetaCyc, so a group may be only a fragment of its pathway.

- Acetate + ATP ⇌ Acetyl phosphate + ADP in the cytosol. Acetate kinase (EC 2.7.2.15), encoded by WP_047260231.1.
- Acetyl-CoA + Phosphate ⇌ Acetyl phosphate + CoA in the cytosol. Phosphotransacetylase (EC 2.3.1.8), encoded by WP_047260232.1.
- FAD + L-Malate → FADH2 + Oxaloacetate in the cytosol. (S)-Malate:(acceptor) oxidoreductase (EC 1.1.5.4), encoded by WP_047259773.1.
- Reduced glutathione + D-Lactaldehyde + NAD+ ⇌ H+ + (R)-S-Lactoylglutathione + NADH in the cytosol. D-Lactaldehyde NAD+ oxidoreductase (glutathione-formylating), no gene assigned.
- CoA + Pyruvate → Acetyl-CoA + Formate in the cytosol. Pyruvate formate lyase (EC 2.3.1.54), encoded by WP_047259408.1 or (WP_047259406.1 and WP_047259408.1).
- Acetate + Succinyl-CoA ⇌ Acetyl-CoA + Succinate in the cytosol. Succinyl-CoA:acetate CoA transferase (EC 2.8.3.18), encoded by WP_047260131.1.
- H+ + H2O + 1.5 O2 + Phosphate + Pyruvate → Acetyl phosphate + CO2 + 2 Hydrogen peroxide in the cytosol. Pyruvate Oxidase (2), no gene assigned.

Subsystem: Pyruvate metabolism